A KEGG organism pathway
Organism: Vibrio pelagius (Prokaryotes > Bacteria > other Gammaproteobacteria > Vibrio)
Projected from a reference pathway through KEGG orthologs, so not all of it need apply to this organism.

Reaction sequence 1:
(1) L-Aspartate => 4-Phospho-L-aspartate. ATP + L-Aspartate <=> ADP + 4-Phospho-L-aspartate (R00480, EC 2.7.2.4). Catalysed by aspartate kinase: lysC (LZI70_05430), LZI70_09450, LZI70_19895, LZI70_20260; bifunctional aspartokinase / homoserine dehydrogenase 1: thrA (LZI70_04610); bifunctional aspartokinase / homoserine dehydrogenase 2: LZI70_08175.
(2) 4-Phospho-L-aspartate => L-Aspartate 4-semialdehyde. L-Aspartate 4-semialdehyde + Orthophosphate + NADP+ <=> 4-Phospho-L-aspartate + NADPH + H+ (R02291, EC 1.2.1.11). Catalysed by aspartate-semialdehyde dehydrogenase: LZI70_11340, asd (LZI70_11780).
(3) L-Aspartate 4-semialdehyde <=> L-Homoserine. L-Homoserine + NAD+ <=> L-Aspartate 4-semialdehyde + NADH + H+ (R01773, EC 1.1.1.3). Catalysed by bifunctional aspartokinase / homoserine dehydrogenase 1: thrA; bifunctional aspartokinase / homoserine dehydrogenase 2: LZI70_08175. Alternatively: L-Homoserine + NADP+ <=> L-Aspartate 4-semialdehyde + NADPH + H+ (R01775, EC 1.1.1.3). Catalysed by bifunctional aspartokinase / homoserine dehydrogenase 1: thrA; bifunctional aspartokinase / homoserine dehydrogenase 2: LZI70_08175.
(4) L-Homoserine => O-Phospho-L-homoserine. ATP + L-Homoserine <=> ADP + O-Phospho-L-homoserine (R01771, EC 2.7.1.39). Catalysed by homoserine kinase: thrB (LZI70_04605).
(5) O-Phospho-L-homoserine => L-Threonine. O-Phospho-L-homoserine + H2O <=> L-Threonine + Orthophosphate (R01466, EC 4.2.3.1). Catalysed by threonine synthase: thrC (LZI70_04600).

Reaction sequence 2:
(1) L-Aspartate => 4-Phospho-L-aspartate. Reaction R00480 (lysC, LZI70_09450, LZI70_19895, LZI70_20260, thrA, LZI70_08175), as in step 1 of reaction sequence 1.
(2) 4-Phospho-L-aspartate => L-Aspartate 4-semialdehyde. Reaction R02291 (LZI70_11340, asd), as in step 2 of reaction sequence 1.
(3) L-Aspartate 4-semialdehyde => L-2,4-Diaminobutanoate. L-Glutamate + L-Aspartate 4-semialdehyde <=> 2-Oxoglutarate + L-2,4-Diaminobutanoate (R06977, EC 2.6.1.76). Catalysed by diaminobutyrate-2-oxoglutarate transaminase: LZI70_01380, ectB (LZI70_20270).
(4) L-2,4-Diaminobutanoate => N(gamma)-Acetyldiaminobutyrate. L-2,4-Diaminobutanoate + Acetyl-CoA <=> N(gamma)-Acetyldiaminobutyrate + CoA (R06978, EC 2.3.1.178). Catalysed by L-2,4-diaminobutyric acid acetyltransferase: ectA (LZI70_20275).
(5) N(gamma)-Acetyldiaminobutyrate => Ectoine. N(gamma)-Acetyldiaminobutyrate <=> H2O + Ectoine (R06979, EC 4.2.1.108). Catalysed by L-ectoine synthase: LZI70_20265.

Reaction sequence 3:
(1) 3-Phospho-D-glycerate <=> 3-Phosphonooxypyruvate. 3-Phospho-D-glycerate + NAD+ <=> 3-Phosphonooxypyruvate + NADH + H+ (R01513, EC 1.1.1.95). Catalysed by D-3-phosphoglycerate dehydrogenase / 2-oxoglutarate reductase: serA (LZI70_09235), LZI70_19510.
(2) 3-Phosphonooxypyruvate <=> O-Phospho-L-serine. O-Phospho-L-serine + 2-Oxoglutarate <=> 3-Phosphonooxypyruvate + L-Glutamate (R04173, EC 2.6.1.52). Catalysed by phosphoserine aminotransferase: serC (LZI70_13055).
(3) O-Phospho-L-serine => L-Serine. O-Phospho-L-serine + H2O <=> L-Serine + Orthophosphate (R00582, EC 3.1.3.3). Catalysed by phosphoserine phosphatase: serB (LZI70_10070).

Reaction sequence 4:
(1) Choline => Betaine aldehyde. Choline + Acceptor <=> Betaine aldehyde + Reduced acceptor (R01025, EC 1.1.99.1). Catalysed by choline dehydrogenase: betA (LZI70_18985).
(2) Betaine aldehyde => Betaine. Betaine aldehyde + NAD+ + H2O <=> Betaine + NADH + 2 H+ (R02565, EC 1.2.1.8). Catalysed by betaine-aldehyde dehydrogenase: betB (LZI70_18990). Alternatively: Betaine aldehyde + NADP+ + H2O <=> Betaine + NADPH + 2 H+ (R02566, EC 1.2.1.8). Catalysed by betaine-aldehyde dehydrogenase: betB.

Reaction sequence 5:
(1) Glycine + Lipoylprotein <=> [Protein]-S8-aminomethyldihydrolipoyllysine + CO2 (R03425, EC 1.4.4.2). Catalysed by glycine cleavage system P protein (glycine dehydrogenase): gcvP (LZI70_17050).
(2) [Protein]-S8-aminomethyldihydrolipoyllysine + Tetrahydrofolate <=> Dihydrolipoylprotein + 5,10-Methylenetetrahydrofolate + Ammonia (R04125, EC 2.1.2.10). Catalysed by glycine cleavage system T protein (aminomethyltransferase): gcvT (LZI70_17030).
(3) Dihydrolipoylprotein => Lipoylprotein. Dihydrolipoylprotein + NAD+ <=> Lipoylprotein + NADH + H+ (R03815, EC 1.8.1.4). Catalysed by dihydrolipoyl dehydrogenase: lpdA (LZI70_09650).
(4) From the substrate of step 2: Glycine + Tetrahydrofolate => Ammonia + 5,10-Methylenetetrahydrofolate. Glycine + Tetrahydrofolate + NAD+ <=> 5,10-Methylenetetrahydrofolate + Ammonia + CO2 + NADH + H+ (R01221, EC 1.4.1.27). Catalysed by glycine cleavage system P protein (glycine dehydrogenase): gcvP; dihydrolipoyl dehydrogenase: lpdA; glycine cleavage system T protein (aminomethyltransferase): gcvT; glycine cleavage system H protein: gcvH (LZI70_17045).

Reaction sequence 6 (genes listed for only part of it):
(1) Betaine => N,N-Dimethylglycine. Reaction R13016. No gene is listed for this step.
(2) N,N-Dimethylglycine => Sarcosine. Reaction R01564 or R01565 or R13028. No gene is listed for this step.
(3) Sarcosine => Glycine. Sarcosine + H2O + Oxygen <=> Glycine + Formaldehyde + Hydrogen peroxide (R00610, EC 1.5.3.1). Catalysed by sarcosine oxidase, subunit alpha: LZI70_19605; sarcosine oxidase, subunit beta: LZI70_19595; sarcosine oxidase, subunit delta: LZI70_19600; sarcosine oxidase, subunit gamma: LZI70_19610. Alternatively: Sarcosine + Tetrahydrofolate + Oxygen <=> Glycine + 5,10-Methylenetetrahydrofolate + Hydrogen peroxide (R12967, EC 1.5.3.24). Catalysed by sarcosine oxidase, subunit alpha: LZI70_19605; sarcosine oxidase, subunit beta: LZI70_19595; sarcosine oxidase, subunit delta: LZI70_19600; sarcosine oxidase, subunit gamma: LZI70_19610.
(4) Glycine <=> L-Serine. 5,10-Methylenetetrahydrofolate + Glycine + H2O <=> Tetrahydrofolate + L-Serine (R00945, EC 2.1.2.1). Catalysed by glycine hydroxymethyltransferase: LZI70_10470, LZI70_17040.
(5) L-Serine => Pyruvate. L-Serine <=> Pyruvate + Ammonia (R00220, EC 4.3.1.17, 4.3.1.19). Catalysed by L-serine dehydratase: LZI70_02215, LZI70_13120, LZI70_15330, LZI70_19620; threonine dehydratase: ilvA (LZI70_07030).

Further reactions:
* L-Threonine <=> Glycine. L-Threonine <=> Glycine + Acetaldehyde (R00751, EC 4.1.2.48). Catalysed by threonine aldolase: ltaE (LZI70_17145).
* Glycine <=> L-2-Amino-3-oxobutanoic acid. Acetyl-CoA + Glycine <=> CoA + L-2-Amino-3-oxobutanoic acid (R00371, EC 2.3.1.29). Catalysed by glycine C-acetyltransferase: LZI70_15430.
* Glycine <=> Glyoxylate. Glycine + 2-Oxoglutarate <=> Glyoxylate + L-Glutamate (R00372, EC 2.6.1.44). Catalysed by alanine-glyoxylate transaminase / serine-glyoxylate transaminase / serine-pyruvate transaminase: LZI70_05425.
* Glycine <=> L-Allothreonine. L-Allothreonine <=> Glycine + Acetaldehyde (R06171, EC 4.1.2.48). Catalysed by threonine aldolase: ltaE.
* L-Threonine => 2-Oxobutanoate. L-Threonine <=> 2-Oxobutanoate + Ammonia (R00996, EC 4.3.1.19). Catalysed by threonine dehydratase: ilvA.
* L-Threonine => L-2-Amino-3-oxobutanoic acid. L-Threonine + NAD+ <=> L-2-Amino-3-oxobutanoic acid + NADH + H+ (R01465, EC 1.1.1.103). Catalysed by threonine 3-dehydrogenase: tdh (LZI70_15435).
* L-Serine <=> Hydroxypyruvate. L-Serine + Pyruvate <=> Hydroxypyruvate + L-Alanine (R00585, EC 2.6.1.51). Catalysed by alanine-glyoxylate transaminase / serine-glyoxylate transaminase / serine-pyruvate transaminase: LZI70_05425.
* L-Serine <=> Glycine. L-Serine + Glyoxylate <=> Hydroxypyruvate + Glycine (R00588, EC 2.6.1.45). Catalysed by alanine-glyoxylate transaminase / serine-glyoxylate transaminase / serine-pyruvate transaminase: LZI70_05425.
* L-Serine => Phosphatidylserine. CDP-diacylglycerol + L-Serine <=> CMP + Phosphatidylserine (R01800, EC 2.7.8.8). Catalysed by CDP-diacylglycerol---serine O-phosphatidyltransferase: pssA (LZI70_07790).
* L-Serine => L-Tryptophan. L-Serine + Indoleglycerol phosphate <=> L-Tryptophan + D-Glyceraldehyde 3-phosphate + H2O (R02722, EC 4.2.1.20). Catalysed by tryptophan synthase alpha chain: trpA (LZI70_01490); tryptophan synthase beta chain: trpB (LZI70_01485).
* D-Glycerate <=> Hydroxypyruvate. D-Glycerate + NAD+ <=> Hydroxypyruvate + NADH + H+ (R01388, EC 1.1.1.29). Catalysed by glycerate dehydrogenase: LZI70_05250.
* D-Glycerate => 2-Phospho-D-glycerate. D-Glycerate + ATP <=> 2-Phospho-D-glycerate + ADP (R08572, EC 2.7.1.165). Catalysed by glycerate 2-kinase: LZI70_18730; glycerate 2-kinase: LZI70_14320.
* 2-Phospho-D-glycerate <=> 3-Phospho-D-glycerate (R01518, EC 5.4.2.12). Catalysed by 2,3-bisphosphoglycerate-independent phosphoglycerate mutase: gpmM (LZI70_05875).

The pathway described above: Glycine, serine and threonine metabolism - Vibrio pelagius
KEGG pathway vpg00260
Class: Metabolism > Amino acid metabolism

Modules complete in this genome:
* Serine biosynthesis, glycerate-3P => serine (M00020)
* Ectoine biosynthesis, aspartate => ectoine (M00033)
* Threonine biosynthesis, aspartate => homoserine => threonine (M00018)
* Betaine biosynthesis, choline => betaine (M00555)
* Glycine cleavage system (M00621)
